Pathway: Hormone signaling - Anopheles nili
KEGG pathway anil04081
Organism: Anopheles nili (Eukaryotes > Animals > Insects > Diptera)
Derived from the reference map by orthology, which does not show that the pathway is active here.
Only part of this genome's gene assignments is listed here.
Class: Environmental Information Processing > Signaling molecules and interaction

[Interactions and regulation (reference wiring, genes placed by orthology)]
- Urodilatin activates 128722609 [NPR1].
- 128722609 [NPR1] activates 3',5'-Cyclic GMP.
- Galphas/Gbeta5/128726307 [GNB1] activates Ac3/Adcy8/Ac13E.
- Ac3/Adcy8/Ac13E activates 3',5'-Cyclic AMP.
- Galphai/Gbeta5/128726307 [GNB1] inhibits Ac3/Adcy8/Ac13E.
- Dopamine activates Dop1R1, Dop2R and the complex of Dop1R1 + Dop2R.
- Dop2R activates Galphai/Gbeta5/128726307 [GNB1].
- Dop1R1 activates Galphas/Gbeta5/128726307 [GNB1].
- Dop1R1 activates Galphaq/Gbeta5/128726307 [GNB1].
- Dop1R1 binds Dop2R.
- Galphai/Gbeta5/128726307 [GNB1] activates Nos.
- hop activates Stat92E.
- 3',5'-Cyclic AMP activates Epac.
- Gbeta5/128726307 [GNB1] activates Rho1.
- Mad activates Med.

[Genes]
- Pi3K92E (128728487): phosphatidylinositol-4,5-bisphosphate 3-kinase catalytic subunit alpha/beta/delta [K00922; EC 2.7.1.153]
- Dop1R1 (128731992): dopamine receptor D1 [K04144]
- Dop2R (128721684): dopamine receptor D2 [K04145]
- Epac (128726550): Rap guanine nucleotide exchange factor 4 [K04351]
- hop (128724115): Janus kinase 2 [K04447; EC 2.7.10.2]
- Med (128730880): mothers against decapentaplegic homolog 4 [K04501]
- Rho1 (128726840): Ras homolog gene family, member A [K04513]
- 128726307: guanine nucleotide-binding protein G(I)/G(S)/G(T) subunit beta-1 [K04536]
- Gbeta5 (128731438): guanine nucleotide-binding protein subunit beta-5 [K04539]
- Galphai (128727801): guanine nucleotide-binding protein G(i) subunit alpha [K04630]
- Galphas (128722044): guanine nucleotide-binding protein G(s) subunit alpha [K04632]
- Galphaq (128725459): guanine nucleotide-binding protein G(q) subunit alpha [K04634]
- Mad (128722862): mothers against decapentaplegic homolog 1 [K04676]
- AdipoR (128720410): adiponectin receptor [K07297]
- Lkb1 (128731341): serine/threonine-protein kinase 11 [K07298; EC 2.7.11.1]
- Ac3 (128723591): adenylate cyclase 3 [K08043; EC 4.6.1.1]
- Adcy8 (128722014): adenylate cyclase 8 [K08048; EC 4.6.1.1]
- Ac13E (128728772): adenylate cyclase 9 [K08049; EC 4.6.1.1]
- kar (128727666): MFS transporter, MCT family, solute carrier family 16 (monocarboxylic acid transporters), member 10 [K08187]
- Stat92E (128729190): signal transducer and activator of transcription 5B [K11224]
- 128722609: atrial natriuretic peptide receptor 1 [K12323; EC 4.6.1.2]
- Nos (128725918): nitric-oxide synthase, brain [K13240; EC 1.14.13.39]
- tkv (128726889): bone morphogenetic protein receptor type-1B [K13578; EC 2.7.11.30]
